5-phospho-alpha-D-ribose 1-diphosphate biosynthesis in Pluralibacter gergoviae

Class: Metabolic intermediate biosynthesis. Proteins placed by automatic annotation (unreviewed entries).

Sub-pathway: 5-phospho-alpha-D-ribose 1-diphosphate from D-ribose 5-phosphate (route I)
Step 1 of 1: ribose-phosphate diphosphokinase (EC 2.7.6.1). Genes: prs (ABW06_00800, A0A089R3C0)
  D-ribose 5-phosphate + ATP = 5-phospho-alpha-D-ribose 1-diphosphate + AMP + H(+) [RHEA:15609]

Not placed at a step:
Member: phosphopentomutase (EC 5.4.2.7). Genes: deoB (ABW06_15640, A0A0J5L1J1), deoB (ABW06_15425, A0A0J5LW27)
  alpha-D-ribose 1-phosphate = D-ribose 5-phosphate [RHEA:18793]
  2-deoxy-alpha-D-ribose 1-phosphate = 2-deoxy-D-ribose 5-phosphate [RHEA:27658]
